Organism: Allium sativum
Source: MapMan bin assignment (PLAZA 5.0)

Genes assigned to this bin (10):
Asa4G03784, Asa4G05461, Asa7G03141, Asa2G04583, Asa1G02489, Asa3G03632, Asa1G02472, Asa6G01545, Asa5G05848, Asa6G02524

MapMan bin: Cell wall organisation > hemicellulose > arabinogalactan > biosynthesis > beta-1,3-galactosyltransferase
Identifier: 21.2.5.1.1
Parent bin: Cell wall organisation > hemicellulose > arabinogalactan > biosynthesis
